A KEGG organism pathway
Organism: Thermobacillus composti (Prokaryotes > Bacteria > Bacilli > Thermobacillus)
Derived from the reference map by orthology, which does not show that the pathway is active here.

## Reactions
* 1-Hydroxymethylnaphthalene => 1-Naphthaldehyde. 1-Hydroxymethylnaphthalene + NAD+ <=> 1-Naphthaldehyde + NADH + H+ (R06917, EC 1.1.1.1). Catalysed by S-(hydroxymethyl)glutathione dehydrogenase / alcohol dehydrogenase: Theco_0005; acetaldehyde dehydrogenase / alcohol dehydrogenase: Theco_3713.
* (2-Naphthyl)methanol => 2-Naphthaldehyde. (2-Naphthyl)methanol + NAD+ <=> 2-Naphthaldehyde + NADH + H+ (R06927, EC 1.1.1.1). Catalysed by S-(hydroxymethyl)glutathione dehydrogenase / alcohol dehydrogenase: Theco_0005; acetaldehyde dehydrogenase / alcohol dehydrogenase: Theco_3713.

Name of this pathway: Naphthalene degradation - Thermobacillus composti
KEGG pathway tco00626
Class: Metabolism > Xenobiotics biodegradation and metabolism
